Organism: Bicyclus anynana. Proteins placed by automatic annotation (unreviewed entries).

Other members. Genes: LOC112046015 (A0A6J1MZ83)

Pathway: dTTP biosynthesis (pyrimidine metabolism) in Bicyclus anynana.
